IMP biosynthesis via de novo pathway in Chitinasiproducens palmae

Class: Purine metabolism. Proteins placed by automatic annotation (unreviewed entries).

Sub-pathway: IMP from 5-formamido-1-(5-phospho-D-ribosyl)imidazole-4-carboxamide
Step 1 of 1: IMP cyclohydrolase (EC 3.5.4.10); phosphoribosylaminoimidazolecarboxamide formyltransferase (EC 2.1.2.3). Genes: purH (SAMN05216551_104176, A0A1H2PN71)
  IMP + H2O = 5-formamido-1-(5-phospho-D-ribosyl)imidazole-4-carboxamide [RHEA:18445]
  (6R)-10-formyltetrahydrofolate + 5-amino-1-(5-phospho-beta-D-ribosyl)imidazole-4-carboxamide = 5-formamido-1-(5-phospho-D-ribosyl)imidazole-4-carboxamide + (6S)-5,6,7,8-tetrahydrofolate [RHEA:22192]

Sub-pathway: N(1)-(5-phospho-D-ribosyl)glycinamide from 5-phospho-alpha-D-ribose 1-diphosphate
Step 1 of 2: amidophosphoribosyltransferase (EC 2.4.2.14). Genes: purF (SAMN05216551_103196, A0A1H2PM93)
  5-phospho-beta-D-ribosylamine + L-glutamate + diphosphate = 5-phospho-alpha-D-ribose 1-diphosphate + L-glutamine + H2O [RHEA:14905]
Step 2 of 2: phosphoribosylamine--glycine ligase (EC 6.3.4.13). Genes: purD (SAMN05216551_11076, A0A1H2PSN6)
  5-phospho-beta-D-ribosylamine + glycine + ATP = N(1)-(5-phospho-beta-D-ribosyl)glycinamide + ADP + phosphate + H(+) [RHEA:17453]

Sub-pathway: N(2)-formyl-N(1)-(5-phospho-D-ribosyl)glycinamide from N(1)-(5-phospho-D-ribosyl)glycinamide (10-formyl THF route)
Step 1 of 1: phosphoribosylglycinamide formyltransferase 1 (EC 2.1.2.2). Genes: purN (SAMN05216551_10823, A0A1H2PR57)
  N(1)-(5-phospho-beta-D-ribosyl)glycinamide + (6R)-10-formyltetrahydrofolate = N(2)-formyl-N(1)-(5-phospho-beta-D-ribosyl)glycinamide + (6S)-5,6,7,8-tetrahydrofolate + H(+) [RHEA:15053]

Sub-pathway: N(2)-formyl-N(1)-(5-phospho-D-ribosyl)glycinamide from N(1)-(5-phospho-D-ribosyl)glycinamide (formate route)
Step 1 of 1: phosphoribosylglycinamide formyltransferase 2 (EC 6.3.1.21). Genes: purT (SAMN05216551_11097, A0A1H2PSR2)
  N(1)-(5-phospho-beta-D-ribosyl)glycinamide + formate + ATP = N(2)-formyl-N(1)-(5-phospho-beta-D-ribosyl)glycinamide + ADP + phosphate + H(+) [RHEA:24829]

Sub-pathway: 5-amino-1-(5-phospho-D-ribosyl)imidazole from N(2)-formyl-N(1)-(5-phospho-D-ribosyl)glycinamide
Step 1 of 2: phosphoribosylformylglycinamidine synthase (EC 6.3.5.3). Genes: purL (SAMN05216551_11768, A0A1H2PWP3)
  N(2)-formyl-N(1)-(5-phospho-beta-D-ribosyl)glycinamide + L-glutamine + ATP + H2O = 2-formamido-N(1)-(5-O-phospho-beta-D-ribosyl)acetamidine + L-glutamate + ADP + phosphate + H(+) [RHEA:17129]
Step 2 of 2: phosphoribosylformylglycinamidine cyclo-ligase (EC 6.3.3.1). Genes: purM (SAMN05216551_10889, A0A1H2PRI3)
  2-formamido-N(1)-(5-O-phospho-beta-D-ribosyl)acetamidine + ATP = 5-amino-1-(5-phospho-beta-D-ribosyl)imidazole + ADP + phosphate + H(+) [RHEA:23032]

Sub-pathway: 5-amino-1-(5-phospho-D-ribosyl)imidazole-4-carboxylate from 5-amino-1-(5-phospho-D-ribosyl)imidazole (N5-CAIR route)
Step 1 of 2: 5-(carboxyamino)imidazole ribonucleotide synthase (EC 6.3.4.18). Genes: purK (SAMN05216551_12014, A0A1H2PWA0)
  5-amino-1-(5-phospho-beta-D-ribosyl)imidazole + hydrogencarbonate + ATP = 5-carboxyamino-1-(5-phospho-D-ribosyl)imidazole + ADP + phosphate + 2 H(+) [RHEA:19317]
Step 2 of 2: 5-(carboxyamino)imidazole ribonucleotide mutase (EC 5.4.99.18). Genes: purE (SAMN05216551_12015, A0A1H2PWA2)
  5-carboxyamino-1-(5-phospho-D-ribosyl)imidazole + H(+) = 5-amino-1-(5-phospho-D-ribosyl)imidazole-4-carboxylate [RHEA:13193]

Sub-pathway: 5-amino-1-(5-phospho-D-ribosyl)imidazole-4-carboxamide from 5-amino-1-(5-phospho-D-ribosyl)imidazole-4-carboxylate
Step 1 of 2: phosphoribosylaminoimidazolesuccinocarboxamide synthase (EC 6.3.2.6). Genes: purC (SAMN05216551_12016, A0A1H2PW77)
  5-amino-1-(5-phospho-D-ribosyl)imidazole-4-carboxylate + L-aspartate + ATP = (2S)-2-[5-amino-1-(5-phospho-beta-D-ribosyl)imidazole-4-carboxamido]succinate + ADP + phosphate + 2 H(+) [RHEA:22628]
Step 2 of 2: adenylosuccinate lyase (EC 4.3.2.2). Genes: SAMN05216551_108143 (A0A1H2PRI6)
  (2S)-2-[5-amino-1-(5-phospho-beta-D-ribosyl)imidazole-4-carboxamido]succinate = 5-amino-1-(5-phospho-beta-D-ribosyl)imidazole-4-carboxamide + fumarate [RHEA:23920]
  N(6)-(1,2-dicarboxyethyl)-AMP = fumarate + AMP [RHEA:16853]

Sub-pathway: formate from 10-formyl-5,6,7,8-tetrahydrofolate
Step 1 of 1: formyltetrahydrofolate deformylase (EC 3.5.1.10). Genes: purU (SAMN05216551_104242, A0A1H2PNG8)
  (6R)-10-formyltetrahydrofolate + H2O = (6S)-5,6,7,8-tetrahydrofolate + formate + H(+) [RHEA:19833]
